Phytohormone action > signalling peptides > NCRP (non-cysteine-rich-peptide) category > CEP-peptide activity > CEP-peptide receptor (CEPR)
Manihot esculenta, MapMan bin assignment (MapMan store resource 540)

Identifier: 11.10.1.3.2
Parent bin: Phytohormone action > signalling peptides > NCRP (non-cysteine-rich-peptide) category > CEP-peptide activity

Genes assigned to this bin (4):
- LOC110605748 (receptor protein-tyrosine kinase CEPR2)
- LOC110606082 (receptor protein-tyrosine kinase CEPR1)
- LOC110606804 (receptor protein-tyrosine kinase CEPR1)
- LOC110609168 (receptor protein-tyrosine kinase CEPR2)
